# RNA polymerase - Hwangdonia lutea
KEGG pathway hws03020
Organism: Hwangdonia lutea (Prokaryotes > Bacteria > Bacteroidota > Hwangdonia)
Derived from the reference map by orthology, which does not show that the pathway is active here.
Only part of this genome's gene assignments is listed here.
Class: Genetic Information Processing > Transcription

## Genes
  RNZ46_09640: DNA-directed RNA polymerase subunit alpha [K03040; EC 2.7.7.6]
  rpoB (RNZ46_11195): DNA-directed RNA polymerase subunit beta [K03043; EC 2.7.7.6]
  rpoC (RNZ46_11200): DNA-directed RNA polymerase subunit beta' [K03046; EC 2.7.7.6]
